Pyrimidine metabolism - Streptococcus gallolyticus UCN34
KEGG pathway sga00240
Organism: Streptococcus gallolyticus UCN34 (Prokaryotes > Bacteria > Bacilli > Streptococcus)
The steps and any description are KEGG's general ones. This genome's genes are matched to them by orthology.
Class: Metabolism > Nucleotide metabolism

[Pyrimidine deoxyribonucleotide biosynthesis, UDP => dTTP (module M00938, complete in this genome)]
1) UDP => dUDP. dUDP + Thioredoxin disulfide + H2O <=> Thioredoxin + UDP (R02018, EC 1.17.4.1). Catalysed by ribonucleoside-diphosphate reductase alpha chain: nrdE (GALLO_0705); ribonucleoside-diphosphate reductase beta chain: nrdF (GALLO_0704).
2) dUDP <=> dUTP. ATP + dUDP <=> ADP + dUTP (R02331, EC 2.7.4.6). Catalysed by nucleoside-diphosphate kinase: ndk (GALLO_1440).
3) dUTP => dUMP. dUTP + H2O <=> dUMP + Diphosphate (R02100, EC 3.6.1.23). Catalysed by dUTP diphosphatase: dut (GALLO_2088).
4) dUMP => dTMP. dUMP + 5,10-Methylenetetrahydrofolate <=> Dihydrofolate + dTMP (R02101, EC 2.1.1.45). Catalysed by thymidylate synthase: ThyA (GALLO_1258).
5) dTMP => dTDP. ATP + dTMP <=> ADP + dTDP (R02094, EC 2.7.4.9). Catalysed by dTMP kinase: tmk (GALLO_1754).
6) dTDP <=> dTTP. ATP + dTDP <=> ADP + dTTP (R02093, EC 2.7.4.6). Catalysed by nucleoside-diphosphate kinase: ndk.

[Pyrimidine ribonucleotide biosynthesis, UMP => UDP/UTP,CDP/CTP (module M00052, complete in this genome)]
1) UMP <=> UDP. ATP + UMP <=> ADP + UDP (R00158, EC 2.7.4.22). Catalysed by uridylate kinase: pyrH (GALLO_1641).
2) UDP <=> UTP. ATP + UDP <=> ADP + UTP (R00156, EC 2.7.4.6). Catalysed by nucleoside-diphosphate kinase: ndk.
3) UTP => CTP. ATP + UTP + Ammonia <=> ADP + Orthophosphate + CTP (R00571, EC 6.3.4.2). Catalysed by CTP synthase: pyrG (GALLO_0253). Alternatively: ATP + UTP + L-Glutamine + H2O <=> ADP + Orthophosphate + CTP + L-Glutamate (R00573, EC 6.3.4.2). Catalysed by CTP synthase: pyrG.
4) CTP <=> CDP. ATP + CDP <=> ADP + CTP (R00570, EC 2.7.4.6). Catalysed by nucleoside-diphosphate kinase: ndk.

[Deoxyribonucleotide biosynthesis, ADP/GDP/CDP/UDP => dATP/dGTP/dCTP/dUTP (module M00053, complete in this genome)]
1) ADP => dADP. dADP + Thioredoxin disulfide + H2O <=> Thioredoxin + ADP (R02017, EC 1.17.4.1). Catalysed by ribonucleoside-diphosphate reductase alpha chain: nrdE; ribonucleoside-diphosphate reductase beta chain: nrdF.
2) dADP => dATP. ATP + dADP <=> ADP + dATP (R01137, EC 2.7.4.6). Catalysed by nucleoside-diphosphate kinase: ndk.
3) New starting compound: GDP => dGDP. dGDP + Thioredoxin disulfide + H2O <=> GDP + Thioredoxin (R02019, EC 1.17.4.1). Catalysed by ribonucleoside-diphosphate reductase alpha chain: nrdE; ribonucleoside-diphosphate reductase beta chain: nrdF.
4) dGDP => dGTP. ATP + dGDP <=> ADP + dGTP (R01857, EC 2.7.4.6). Catalysed by nucleoside-diphosphate kinase: ndk.
5) New starting compound: CDP => dCDP. dCDP + Thioredoxin disulfide + H2O <=> Thioredoxin + CDP (R02024, EC 1.17.4.1). Catalysed by ribonucleoside-diphosphate reductase alpha chain: nrdE; ribonucleoside-diphosphate reductase beta chain: nrdF.
6) dCDP <=> dCTP. ATP + dCDP <=> ADP + dCTP (R02326, EC 2.7.4.6). Catalysed by nucleoside-diphosphate kinase: ndk.
7) New starting compound: UDP => dUDP. Reaction R02018 (nrdE, nrdF), as in step 1 of module M00938.
8) dUDP <=> dUTP. Reaction R02331 (ndk), as in step 2 of module M00938.

[De novo pyrimidine biosynthesis, glutamine (+ PRPP) => UMP (module M00051, partly present)]
1) L-Glutamine => Carbamoyl phosphate. 2 ATP + L-Glutamine + HCO3- + H2O <=> 2 ADP + Orthophosphate + L-Glutamate + Carbamoyl phosphate (R00575, EC 6.3.5.5). Catalysed by carbamoyl-phosphate synthase large subunit: pyrAB (GALLO_1333); carbamoyl-phosphate synthase small subunit: pyrAA (GALLO_1334).
2) Carbamoyl phosphate => N-Carbamoyl-L-aspartate. Carbamoyl phosphate + L-Aspartate <=> Orthophosphate + N-Carbamoyl-L-aspartate (R01397, EC 2.1.3.2). Catalysed by aspartate carbamoyltransferase catalytic subunit: pyrB (GALLO_1335).
3) N-Carbamoyl-L-aspartate <=> (S)-Dihydroorotate. (S)-Dihydroorotate + H2O <=> N-Carbamoyl-L-aspartate (R01993, EC 3.5.2.3). Catalysed by dihydroorotase: pyrC (GALLO_0974).
4) (S)-Dihydroorotate <=> Orotate. (S)-Dihydroorotate + Fumarate <=> Orotate + Succinate (R01867, EC 1.3.98.1). Catalysed by dihydroorotate dehydrogenase (fumarate): pyrD (GALLO_0639). Alternatively: (S)-Dihydroorotate + NAD+ <=> Orotate + H+ + NADH (R01869, EC 1.3.1.14). Catalysed by dihydroorotate dehydrogenase electron transfer subunit: pyrK (GALLO_0966); dihydroorotate dehydrogenase (NAD+) catalytic subunit: pyrD (GALLO_0967).
5) Orotate + 5-Phospho-alpha-D-ribose 1-diphosphate <=> Orotidine 5'-phosphate. Orotidine 5'-phosphate + Diphosphate <=> Orotate + 5-Phospho-alpha-D-ribose 1-diphosphate (R01870, EC 2.4.2.10). Catalysed by orotate phosphoribosyltransferase: pyrE (GALLO_0970).
6) Orotidine 5'-phosphate => UMP. Orotidine 5'-phosphate <=> UMP + CO2 (R00965, EC 4.1.1.23). Catalysed by orotidine-5'-phosphate decarboxylase: pyrF (GALLO_0968).

[Further reactions]
- 3-Oxopropanoate => 3-Hydroxypropanoate. 3-Hydroxypropanoate + NADP+ <=> 3-Oxopropanoate + NADPH + H+ (R09289, EC 1.1.1.-). Catalysed by 3-hydroxy acid dehydrogenase / malonic semialdehyde reductase: GALLO_1019.
- Uracil => UMP. UMP + Diphosphate <=> Uracil + 5-Phospho-alpha-D-ribose 1-diphosphate (R00966, EC 2.4.2.9). Catalysed by uracil phosphoribosyltransferase: upp (GALLO_1766); pyrimidine operon attenuation protein / uracil phosphoribosyltransferase: pyrR (GALLO_1337).
- UMP => Uridine. UMP + H2O <=> Uridine + Orthophosphate (R00963, EC 3.1.3.-). Catalysed by pyrimidine 5'-nucleotidase: GALLO_0921.
- Uridine => UMP. ATP + Uridine <=> ADP + UMP (R00964, EC 2.7.1.48). Catalysed by uridine kinase: udk (GALLO_0750).
- Uridine => UMP. UTP + Uridine <=> UDP + UMP (R00967). Catalysed by uridine kinase: udk.
- Uridine => UMP. GTP + Uridine <=> GDP + UMP (R00968, EC 2.7.1.48). Catalysed by uridine kinase: udk.
- Uridine => UMP. ITP + Uridine <=> IDP + UMP (R00970). Catalysed by uridine kinase: udk.
- Uridine => UMP. dGTP + Uridine <=> dGDP + UMP (R01880). Catalysed by uridine kinase: udk.
- Uridine => UMP. dTTP + Uridine <=> dTDP + UMP (R02097). Catalysed by uridine kinase: udk.
- Uridine => UMP. dCTP + Uridine <=> dCDP + UMP (R02327). Catalysed by uridine kinase: udk.
- Uridine => UMP. dUTP + Uridine <=> dUDP + UMP (R02332). Catalysed by uridine kinase: udk.
- dUMP => dUDP. ATP + dUMP <=> ADP + dUDP (R02098, EC 2.7.4.9). Catalysed by dTMP kinase: tmk.
- dUMP => Deoxyuridine. dUMP + H2O <=> Deoxyuridine + Orthophosphate (R02102, EC 3.1.3.-). Catalysed by pyrimidine 5'-nucleotidase: GALLO_0921.
- Deoxyuridine => dUMP. ATP + Deoxyuridine <=> ADP + dUMP (R02099, EC 2.7.1.21). Catalysed by thymidine kinase: tdk (GALLO_1034).
- dTMP => Thymidine. dTMP + H2O <=> Thymidine + Orthophosphate (R01569, EC 3.1.3.-). Catalysed by pyrimidine 5'-nucleotidase: GALLO_0921.
- Thymidine => dTMP. ATP + Thymidine <=> ADP + dTMP (R01567, EC 2.7.1.21). Catalysed by thymidine kinase: tdk.
- UTP => dUTP. UTP + Formate <=> dUTP + CO2 + H2O (R11635, EC 1.1.98.6). Catalysed by ribonucleoside-triphosphate reductase (formate): nrdD (GALLO_2185).
- Cytidine => CMP. ATP + Cytidine <=> ADP + CMP (R00513, EC 2.7.1.48). Catalysed by uridine kinase: udk.
- CMP => Cytidine. CMP + H2O <=> Cytidine + Orthophosphate (R00511, EC 3.1.3.-). Catalysed by pyrimidine 5'-nucleotidase: GALLO_0921.
- Cytidine => CMP. UTP + Cytidine <=> UDP + CMP (R00516). Catalysed by uridine kinase: udk.
- CMP <=> CDP. ATP + CMP <=> ADP + CDP (R00512, EC 2.7.4.25). Catalysed by CMP/dCMP kinase: cmk (GALLO_1362).
- dCMP => dUMP. dCMP + H2O <=> dUMP + Ammonia (R01663, EC 3.5.4.12). Catalysed by dCMP deaminase: GALLO_1900.
- dCMP => Deoxycytidine. dCMP + H2O <=> Deoxycytidine + Orthophosphate (R01664, EC 3.1.3.-). Catalysed by pyrimidine 5'-nucleotidase: GALLO_0921.
- dCMP <=> dCDP. ATP + dCMP <=> ADP + dCDP (R01665, EC 2.7.4.25). Catalysed by CMP/dCMP kinase: cmk.
- 2'-Deoxy-5-hydroxymethylcytidine-5'-diphosphate => 2'-Deoxy-5-hydroxymethylcytidine-5'-triphosphate. 2'-Deoxy-5-hydroxymethylcytidine-5'-diphosphate + ATP <=> 2'-Deoxy-5-hydroxymethylcytidine-5'-triphosphate + ADP (R00139, EC 2.7.4.6). Catalysed by nucleoside-diphosphate kinase: ndk.
- Cytidine => CMP. GTP + Cytidine <=> GDP + CMP (R00517, EC 2.7.1.48). Catalysed by uridine kinase: udk.
- Cytidine => CMP. dATP + Cytidine <=> dADP + CMP (R01548). Catalysed by uridine kinase: udk.
- Cytidine => CMP. dGTP + Cytidine <=> dGDP + CMP (R02091). Catalysed by uridine kinase: udk.
- Cytidine => CMP. dCTP + Cytidine <=> dCDP + CMP (R02371). Catalysed by uridine kinase: udk.
- Cytidine => CMP. dUTP + Cytidine <=> dUDP + CMP (R02372). Catalysed by uridine kinase: udk.
- CTP => dCTP. CTP + Formate <=> dCTP + CO2 + H2O (R11636, EC 1.1.98.6). Catalysed by ribonucleoside-triphosphate reductase (formate): nrdD.

[Compounds on the reference map, across all species]
UDP; DNA; RNA; CMP; CTP; L-Glutamine; UTP; Urea; beta-Alanine; UMP; Uracil; CDP; 5-Phospho-alpha-D-ribose 1-diphosphate; Carbamoyl phosphate; Thymine; Thymidine; 3-Oxopropanoate; dCMP; Orotate; Uridine; (S)-Dihydroorotate; dTDP; dTMP; dUMP; Cytosine; Malonate; 5,6-Dihydrouracil; N-Carbamoyl-L-aspartate; dCTP; dTTP; dUTP; Cytidine; Deoxyuridine; 2-Deoxy-D-ribose 1-phosphate; dCDP; Barbiturate; Deoxycytidine; 3',5'-Cyclic CMP; 3-Hydroxypropanoate; Orotidine 5'-phosphate; Pseudouridine 5'-phosphate; (R)-3-Amino-2-methylpropanoate; dUDP; 3'-UMP; Carbamate; Pseudouridine; Methylmalonate; 2',3'-Cyclic CMP; 2',3'-Cyclic UMP; 5-Methylcytosine; 3-Ureidopropionate; 5-Hydroxymethyldeoxycytidylate; 5-Methylbarbiturate; 3'-CMP; P1,P4-Bis(5'-uridyl) tetraphosphate; 2'-Deoxy-5-hydroxymethylcytidine-5'-diphosphate; 2'-Deoxy-5-hydroxymethylcytidine-5'-triphosphate; 3-Oxo-3-ureidopropanoate; (Z)-3-Ureidoacrylate peracid; (Z)-3-Peroxyaminoacrylate; Aminoacrylate; Ureidoacrylate; 3-Oxo-3-ureidoisobutyrate; (R)-5,6-Dihydrothymine; (R)-3-Ureidoisobutyrate; 3',5'-Cyclic UMP

[Modules complete in this genome]
- Pyrimidine ribonucleotide biosynthesis, UMP => UDP/UTP,CDP/CTP (M00052)
- Deoxyribonucleotide biosynthesis, ADP/GDP/CDP/UDP => dATP/dGTP/dCTP/dUTP (M00053)
- Pyrimidine deoxyribonucleotide biosynthesis, UDP => dTTP (M00938)

[Related pathways]
- Pentose phosphate pathway; Arginine biosynthesis; Alanine, aspartate and glutamate metabolism; Valine, leucine and isoleucine degradation; beta-Alanine metabolism
